Phosphonate and phosphinate metabolism in unclassified Erysipelotrichaceae (metagenomic species pangenome msp_0500)
Subsystem of Gut microbiome atlas model msp_0500, a genome-scale metabolic model of unclassified Erysipelotrichaceae (metagenomic species pangenome msp_0500). It holds 3 reactions.
The model file names no subsystems; reactions are grouped by the subsystem or pathway that their identifiers have in BiGG, VMH, KEGG or MetaCyc, so a group may be only a fragment of its pathway.

reaction | equation | compartment | EC | gene rule | PMID
rxn01885: CTP:choline-phosphate cytidylyltransferase | CTP + H+ + 2-Trimethylaminoethylphosphonate <=> PPi + CMP-2-trimethylaminoethylphosphonate | cytosol | 2.7.7.15 | - | -
rxn02845: 3-phosphonopyruvate carboxy-lyase | H+ + 3-Phosphonopyruvate => CO2 + Phosphonoacetaldehyde | cytosol | 4.1.1.82 | - | -
rxn14043: acetyl-CoA:demethylphosphinothricin N-acetyltransferase | Acetyl-CoA + Demethylphosphinothricin <=> CoA + N-Adpt | cytosol | 2.3.1.-, 2.3.1.183 | - | -